Oxidative phosphorylation in Acanthoscelides obtectus

Class: Energy metabolism. Proteins placed by automatic annotation (unreviewed entries).

Member: cytochrome-c oxidase (EC 7.1.1.9). Genes: COI (Q00KC4), Q58VC1, Q58VC5, Q58VC7, Q58VC8, Q58VD3, cox1 (A0A343KQ04)
  4 Fe(II)-[cytochrome c] + O2 + 8 H(+)(in) = 4 Fe(III)-[cytochrome c] + 2 H2O + 4 H(+)(out) [RHEA:11436]
